Pathway: Biotin metabolism - Chryseobacterium salivictor
KEGG pathway csal00780
Organism: Chryseobacterium salivictor (Prokaryotes > Bacteria > Bacteroidota > Chryseobacterium)
Genes are placed on KEGG's reference pathway by orthology. The organism may not use every step.
Only part of this genome's gene assignments is listed here.
Class: Metabolism > Metabolism of cofactors and vitamins

Pimeloyl-ACP biosynthesis, BioC-BioH pathway, malonyl-ACP => pimeloyl-ACP (module M00572, partly present)
Step 1: Malonyl-[acyl-carrier protein] => Malonyl-[acp] methyl ester. Reaction R09543.
Step 2: Malonyl-[acp] methyl ester => 3-Ketoglutaryl-[acp] methyl ester. Malonyl-[acp] methyl ester + Malonyl-[acyl-carrier protein] <=> 3-Ketoglutaryl-[acp] methyl ester + CO2 + Acyl-carrier protein (R10115, EC 2.3.1.179, 2.3.1.41). Catalysed by 3-oxoacyl-[acyl-carrier-protein] synthase I: fabB (NBC122_00028); 3-oxoacyl-[acyl-carrier-protein] synthase II: fabF (NBC122_01173).
Step 3: 3-Ketoglutaryl-[acp] methyl ester => 3-Hydroxyglutaryl-[acp] methyl ester. 3-Ketoglutaryl-[acp] methyl ester + NADPH + H+ <=> 3-Hydroxyglutaryl-[acp] methyl ester + NADP+ (R10116, EC 1.1.1.100). Catalysed by 3-oxoacyl-[acyl-carrier protein] reductase: fabG_1 (NBC122_00933).
Step 4: 3-Hydroxyglutaryl-[acp] methyl ester => Enoylglutaryl-[acp] methyl ester. 3-Hydroxyglutaryl-[acp] methyl ester <=> Enoylglutaryl-[acp] methyl ester + H2O (R10117, EC 4.2.1.59). Catalysed by 3-hydroxyacyl-[acyl-carrier-protein] dehydratase: fabZ (NBC122_00027).
Step 5: Enoylglutaryl-[acp] methyl ester => Glutaryl-[acp] methyl ester. Enoylglutaryl-[acp] methyl ester + NADPH + H+ <=> Glutaryl-[acp] methyl ester + NADP+ (R10118, EC 1.3.1.10). Catalysed by enoyl-[acyl-carrier protein] reductase I: fabI (NBC122_01091).
Step 6: Glutaryl-[acp] methyl ester => 3-Ketopimeloyl-[acp] methyl ester. Glutaryl-[acp] methyl ester + Malonyl-[acyl-carrier protein] <=> 3-Ketopimeloyl-[acp] methyl ester + CO2 + Acyl-carrier protein (R10119, EC 2.3.1.179, 2.3.1.41). Catalysed by 3-oxoacyl-[acyl-carrier-protein] synthase I: fabB; 3-oxoacyl-[acyl-carrier-protein] synthase II: fabF.
Step 7: 3-Ketopimeloyl-[acp] methyl ester => 3-Hydroxypimeloyl-[acp] methyl ester. 3-Ketopimeloyl-[acp] methyl ester + NADPH + H+ <=> 3-Hydroxypimeloyl-[acp] methyl ester + NADP+ (R10120, EC 1.1.1.100). Catalysed by 3-oxoacyl-[acyl-carrier protein] reductase: fabG_1.
Step 8: 3-Hydroxypimeloyl-[acp] methyl ester => Enoylpimeloyl-[acp] methyl ester. 3-Hydroxypimeloyl-[acp] methyl ester <=> Enoylpimeloyl-[acp] methyl ester + H2O (R10121, EC 4.2.1.59). Catalysed by 3-hydroxyacyl-[acyl-carrier-protein] dehydratase: fabZ.
Step 9: Enoylpimeloyl-[acp] methyl ester => Pimeloyl-[acyl-carrier protein] methyl ester. Enoylpimeloyl-[acp] methyl ester + NADPH + H+ <=> Pimeloyl-[acyl-carrier protein] methyl ester + NADP+ (R10122, EC 1.3.1.10). Catalysed by enoyl-[acyl-carrier protein] reductase I: fabI.
Step 10: Pimeloyl-[acyl-carrier protein] methyl ester => Pimeloyl-[acyl-carrier protein]. Reaction R09725.

Further reactions
  Biotin => Biotinyl-5'-AMP. ATP + Biotin <=> Diphosphate + Biotinyl-5'-AMP (R01074, EC 6.3.4.15). Catalysed by BirA family transcriptional regulator, biotin operon repressor / biotin---[acetyl-CoA-carboxylase] ligase: birA (NBC122_00800).
  Biotinyl-5'-AMP => Holo-[carboxylase]. Biotinyl-5'-AMP + Apo-[carboxylase] <=> AMP + Holo-[carboxylase] (R05145, EC 6.3.4.15). Catalysed by BirA family transcriptional regulator, biotin operon repressor / biotin---[acetyl-CoA-carboxylase] ligase: birA.
